Chlorella Ohadii GEM (fayazsoleymani/c_ohadii_GEM): fatty acid elongation -- saturated
Organism: Chlorella ohadii
4 reactions and 12 genes.
The model file names no subsystems; reactions are grouped by the subsystem or pathway that their identifiers have in BiGG, VMH, KEGG or MetaCyc, so a group may be only a fragment of its pathway.

1. enoyl-[acyl-carrier-protein] reductase;2,3,4-saturated-fatty-acid-[acp] reductase (ENOYL-ACP-REDUCT-NADPH-RXN), EC 1.3.1.10, 1.3.1.104, 1.3.1.39
   NADPH + H+ + TRANS-D2-ENOYL-ACP → NADP+ + Saturated-Fatty-Acyl-ACPs  (cytoplasm)
   Genes: KAI7836141.1 or (KAI7835373.1 and KAI7839836.1 and KAI7841988.1) or KAI7843055.1 or KAI7844434.1 or KAI7836759.1 or KAI7836957.1 or KAI7843303.1
   KEGG R01404

2. 3-oxoacyl-[ACP] reductase;NADPH-dependent beta-ketoacyl reductase;3-oxoacyl-[acyl-carrier-protein] reductase;(3R)-3-hydroxyacyl-[acyl-carrier protein]:NADP+ oxidoreductase_chloroplast (3-OXOACYL-ACP-REDUCT-RXN), EC 1.1.1.100
   H+ + NADPH + B-KETOACYL-ACP → OH-ACYL-ACP + NADP+  (chloroplast)
   Genes: KAI7836863.1 or KAI7842249.1
   KEGG R02767

3. 3-hydroxyacyl-[acp] dehydratase;(R)3-hydroxyacyl-[acp]-[acyl-carrier protein]hydro-lyase (trans-Delta2-enoyl-[acyl-carrier-protein]-forming);(3R)-3-hydroxyacyl-[acyl-carrier protein] dehydratase;(3R)-3-hydroxyacyl-[acyl-carrier-protein] dehydratase;(3R)-3-hydroxyacyl-[acp] dehydratase (3-HYDROXYDECANOYL-ACP-DEHYDR-RXN), EC 4.2.1.59
   OH-ACYL-ACP → TRANS-D2-ENOYL-ACP + H2O  (chloroplast)
   Genes: KAI7835759.1
   KEGG R10208

4. enoyl-[acyl-carrier-protein] reductase (NADH);2,3,4-saturated fatty acyl-[acp]:NAD+ oxidoreductase;2,3,4-saturated-fatty-acid-[acp] reductase (ENOYL-ACP-REDUCT-NADH-RXN), EC 1.3.1.9
   TRANS-D2-ENOYL-ACP + H+ + NADH → Saturated-Fatty-Acyl-ACPs + NAD+  (chloroplast)
   Genes: KAI7843055.1
   KEGG R01403